Methylglyoxal degradation in Pseudoatta argentina

Class: Secondary metabolite metabolism. Proteins placed by automatic annotation (unreviewed entries).

Sub-pathway: (R)-lactate from methylglyoxal
Step 1 of 2: lactoylglutathione lyase (EC 4.4.1.5). Genes: Tbce (G6Z78_0012433, A0A836EI64)
  (R)-S-lactoylglutathione = methylglyoxal + glutathione [RHEA:19069]
